# PGSC0003DMG400009909 targets

Organism: Solanum tuberosum
Source: PlantRegMap
Method: promoter motif matches that lie in conserved elements or pass the FunTFBS conservation filter

Targets with a functional binding site (FunTFBS) (42):
PGSC0003DMG400012213, PGSC0003DMG400038469, PGSC0003DMG400020151, PGSC0003DMG400038069, PGSC0003DMG400036444, PGSC0003DMG400004431, PGSC0003DMG402027557, PGSC0003DMG400020919, PGSC0003DMG400038263, PGSC0003DMG402018664, PGSC0003DMG401026767, PGSC0003DMG400041940, PGSC0003DMG400042295, PGSC0003DMG400003082, PGSC0003DMG400031789, PGSC0003DMG400000327, PGSC0003DMG400008178, PGSC0003DMG400036183, PGSC0003DMG400001766, PGSC0003DMG400022970, PGSC0003DMG400020861, PGSC0003DMG400033116, PGSC0003DMG400011129, PGSC0003DMG400028517, PGSC0003DMG400007543,
PGSC0003DMG400009437, PGSC0003DMG400038199, PGSC0003DMG400034868, PGSC0003DMG400030623, PGSC0003DMG400034900, PGSC0003DMG400030749, PGSC0003DMG400011840, PGSC0003DMG402026767, PGSC0003DMG402028731, PGSC0003DMG400020434, PGSC0003DMG400025643, PGSC0003DMG400020521, PGSC0003DMG402000817, PGSC0003DMG401017663, PGSC0003DMG400017862, PGSC0003DMG400007330, PGSC0003DMG400039203

Targets with a motif in a conserved element (352):
PGSC0003DMG400002472, PGSC0003DMG400014660, PGSC0003DMG400015019, PGSC0003DMG400017608, PGSC0003DMG400017215, PGSC0003DMG400027317, PGSC0003DMG400029550, PGSC0003DMG400031135, PGSC0003DMG400028162, PGSC0003DMG400026983, PGSC0003DMG400043020, PGSC0003DMG400011554, PGSC0003DMG400016239, PGSC0003DMG400027805, PGSC0003DMG400000691, PGSC0003DMG401008783, PGSC0003DMG401007901, PGSC0003DMG400018052, PGSC0003DMG401020232, PGSC0003DMG400013741, PGSC0003DMG400045892, PGSC0003DMG400012962, PGSC0003DMG400033691, PGSC0003DMG401022784, PGSC0003DMG401032165,
PGSC0003DMG400018253, PGSC0003DMG400009085, PGSC0003DMG400011184, PGSC0003DMG400003335, PGSC0003DMG401002538, PGSC0003DMG400020474, PGSC0003DMG400024571, PGSC0003DMG400026108, PGSC0003DMG400046343, PGSC0003DMG402020104, PGSC0003DMG400019277, PGSC0003DMG402014186, PGSC0003DMG400041917, PGSC0003DMG400028361, PGSC0003DMG400042292, PGSC0003DMG400029475, PGSC0003DMG400012618, PGSC0003DMG400018249, PGSC0003DMG400042787, PGSC0003DMG402018219, PGSC0003DMG401012883, PGSC0003DMG400000991, PGSC0003DMG400033136, PGSC0003DMG400004133, PGSC0003DMG400020137,
PGSC0003DMG400024311, PGSC0003DMG400031122, PGSC0003DMG400008344, PGSC0003DMG400030524, PGSC0003DMG400032217, PGSC0003DMG400002729, PGSC0003DMG400030023, PGSC0003DMG400022845, PGSC0003DMG400007482, PGSC0003DMG400027432, PGSC0003DMG400000138, PGSC0003DMG400020217, PGSC0003DMG400019675, PGSC0003DMG400039861, PGSC0003DMG401011362, PGSC0003DMG400005734, PGSC0003DMG400027695, PGSC0003DMG402024140, PGSC0003DMG400009154, orf102, PGSC0003DMG400017478, PGSC0003DMG400045547, PGSC0003DMG400004854, PGSC0003DMG400003716, PGSC0003DMG402011362,
PGSC0003DMG400040086, PGSC0003DMG400005105, PGSC0003DMG400020862, PGSC0003DMG400025922, PGSC0003DMG400024172, PGSC0003DMG402020090, PGSC0003DMG402003973, PGSC0003DMG400022166, PGSC0003DMG400010773, PGSC0003DMG400022568, PGSC0003DMG400014157, PGSC0003DMG400019248, PGSC0003DMG400010427, PGSC0003DMG400001433, PGSC0003DMG400007858, PGSC0003DMG400017212, PGSC0003DMG400019284, PGSC0003DMG402024463, PGSC0003DMG400007140, PGSC0003DMG400031372, PGSC0003DMG400010564, PGSC0003DMG401030816, PGSC0003DMG400015920, PGSC0003DMG400015960, PGSC0003DMG400020414,
PGSC0003DMG400014180, PGSC0003DMG402001383, PGSC0003DMG400012241, PGSC0003DMG400035415, PGSC0003DMG400014109, PGSC0003DMG400022661, PGSC0003DMG400035391, PGSC0003DMG400027667, PGSC0003DMG400003116, PGSC0003DMG400010119, PGSC0003DMG402010355, PGSC0003DMG400022290, PGSC0003DMG400027887, PGSC0003DMG400029675, PGSC0003DMG400011047, PGSC0003DMG400031769, PGSC0003DMG400003966, RBCS, PGSC0003DMG401000938, PGSC0003DMG400022139, PGSC0003DMG400020717, PGSC0003DMG400015896, PGSC0003DMG400024126, PGSC0003DMG400007998, PGSC0003DMG400003641,
PGSC0003DMG400003626, PGSC0003DMG400001363, PGSC0003DMG400025889, PGSC0003DMG400014459, PGSC0003DMG400014341, PGSC0003DMG400003618, PGSC0003DMG402029469, PGSC0003DMG400010489, PGSC0003DMG400013760, PGSC0003DMG400016480, PGSC0003DMG400025961, PGSC0003DMG400041620, PGSC0003DMG400014128, PGSC0003DMG400019002, PGSC0003DMG403004013, PGSC0003DMG400017929, PGSC0003DMG400040089, PGSC0003DMG400011753, PGSC0003DMG402026306, PGSC0003DMG401012227, PGSC0003DMG400022553, PGSC0003DMG400015357, PGSC0003DMG400017883, PGSC0003DMG400013910, PGSC0003DMG400002093,
PGSC0003DMG401016935, PGSC0003DMG400009433, PGSC0003DMG400013073, PGSC0003DMG400022078, PGSC0003DMG400007867, PGSC0003DMG400043537, PGSC0003DMG400001841, PGSC0003DMG400020227, PGSC0003DMG400012102, PGSC0003DMG400004560, PGSC0003DMG400002383, PGSC0003DMG402011998, PGSC0003DMG400019001, PGSC0003DMG402011802, PGSC0003DMG400020441, PGSC0003DMG402007406, PGSC0003DMG400005701, PGSC0003DMG400029682, PGSC0003DMG400011058, PGSC0003DMG400000521, PGSC0003DMG400018017, PGSC0003DMG400011272, PGSC0003DMG400024152, PGSC0003DMG400000628, PGSC0003DMG400030097,
PGSC0003DMG400002621, PGSC0003DMG400005332, PGSC0003DMG400018222, PGSC0003DMG400024307, PGSC0003DMG400030941, UCP, PGSC0003DMG400020243, PGSC0003DMG400037251, PGSC0003DMG400041701, PGSC0003DMG400016897, PGSC0003DMG400027078, PGSC0003DMG401028908, PGSC0003DMG400027543, PGSC0003DMG402023951, PGSC0003DMG400030992, PGSC0003DMG400011438, PGSC0003DMG400009020, PGSC0003DMG400001850, PGSC0003DMG401028788, PGSC0003DMG400007872, PGSC0003DMG400021269, PGSC0003DMG400041136, PGSC0003DMG400015114, PGSC0003DMG400017058, PGSC0003DMG400026948,
PGSC0003DMG400027441, PGSC0003DMG400043591, PGSC0003DMG400036680, PGSC0003DMG400024637, PGSC0003DMG401009603, PGSC0003DMG400015763, PGSC0003DMG400009894, PGSC0003DMG401008483, PGSC0003DMG400030624, PGSC0003DMG400023699, PGSC0003DMG402024469, PGSC0003DMG400009149, PGSC0003DMG400019033, PGSC0003DMG400017185, PGSC0003DMG400013746, PGSC0003DMG400043095, PGSC0003DMG400028593, PGSC0003DMG400006444, PGSC0003DMG400003768, PGSC0003DMG400009933, PGSC0003DMG400008731, PGSC0003DMG400003608, PGSC0003DMG400023149, PGSC0003DMG400028692, PGSC0003DMG400016871,
PGSC0003DMG400005974, PGSC0003DMG400040007, PGSC0003DMG400027965, PGSC0003DMG400035128, PGSC0003DMG400031222, PGSC0003DMG400011563, PGSC0003DMG400007796, PGSC0003DMG401024815, PGSC0003DMG400018716, PGSC0003DMG400015356, PGSC0003DMG400032543, PGSC0003DMG400006648, PGSC0003DMG400022785, PGSC0003DMG400021175, PGSC0003DMG400002249, PGSC0003DMG400020262, PGSC0003DMG400013879, PGSC0003DMG400035653, PGSC0003DMG401019255, PGSC0003DMG400000420, PGSC0003DMG401013388, PGSC0003DMG400020931, PGSC0003DMG400003619, PGSC0003DMG400002585, PGSC0003DMG400028375,
PGSC0003DMG402000911, PGSC0003DMG400040881, PGSC0003DMG400011551, PGSC0003DMG400001690, PGSC0003DMG401009622, PGSC0003DMG400003822, PGSC0003DMG402017656, PGSC0003DMG400014388, PGSC0003DMG400002085, PGSC0003DMG400028066, PGSC0003DMG400026349, PGSC0003DMG400000803, PGSC0003DMG400023070, PGSC0003DMG402002553, PGSC0003DMG402012197, PGSC0003DMG400021217, PGSC0003DMG400004452, PGSC0003DMG400000603, PGSC0003DMG402028626, PGSC0003DMG400000730, PGSC0003DMG401028118, PGSC0003DMG400001730, PGSC0003DMG400016941, PGSC0003DMG402007871, PGSC0003DMG402033647,
PGSC0003DMG400021418, PGSC0003DMG400011787, PGSC0003DMG401013916, PGSC0003DMG400014042, PGSC0003DMG400020155, PGSC0003DMG400028842, PGSC0003DMG400004738, PGSC0003DMG400023424, PGSC0003DMG400043373, PGSC0003DMG400004261, PGSC0003DMG400010276, PGSC0003DMG400020279, PGSC0003DMG400025387, PGSC0003DMG400006725, PGSC0003DMG400026587, PGSC0003DMG402007901, PGSC0003DMG400002493, PGSC0003DMG400039021, PGSC0003DMG400028793, PGSC0003DMG400019161, PGSC0003DMG400017885, PGSC0003DMG401001610, PGSC0003DMG400009168, PGSC0003DMG400021811, PGSC0003DMG400037589,
PGSC0003DMG400001036, PGSC0003DMG400023323, PGSC0003DMG400002126, PGSC0003DMG400012782, PGSC0003DMG400026218, PGSC0003DMG402018705, PGSC0003DMG402002121, PGSC0003DMG400016330, PGSC0003DMG400008306, PGSC0003DMG400001508, PGSC0003DMG400024589, PGSC0003DMG400004260, PGSC0003DMG400028037, PGSC0003DMG401020090, PGSC0003DMG400004869, PGSC0003DMG400003607, PGSC0003DMG400024809, PGSC0003DMG400020351, PGSC0003DMG400007990, PGSC0003DMG400009397, PGSC0003DMG400024108, PGSC0003DMG401003517, PGSC0003DMG400014492, PGSC0003DMG400022132, PGSC0003DMG400033097,
RSI1, PGSC0003DMG400027952, PGSC0003DMG400024814, PGSC0003DMG400046333, PGSC0003DMG400007540, PGSC0003DMG400015238, PGSC0003DMG400002658, PGSC0003DMG400038020, PGSC0003DMG400014664, PGSC0003DMG400043061, PGSC0003DMG400019845, PGSC0003DMG400003810, PGSC0003DMG401017405, PGSC0003DMG400027598, PGSC0003DMG400030951, PGSC0003DMG402029332, PGSC0003DMG400036093, PGSC0003DMG400000276, PGSC0003DMG400016157, PGSC0003DMG400029659, PGSC0003DMG400026496, PGSC0003DMG400015149, PGSC0003DMG401001381, PGSC0003DMG400000999, PGSC0003DMG400025910,
PGSC0003DMG400025127, PGSC0003DMG400046533
